L-arginine degradation via ADI pathway in Clostridium sulfidigenes

Class: Amino-acid degradation. Proteins placed by automatic annotation (unreviewed entries).

Sub-pathway: carbamoyl phosphate from L-arginine
Step 1 of 2: arginine deiminase (EC 3.5.3.6). Genes: arcA (IO99_10170, A0A084JBA7)
  L-arginine + H2O = L-citrulline + NH4(+) [RHEA:19597]
